L-alanine degradation via dehydrogenase pathway in Streptomyces dysideae

Class: Amino-acid degradation. Proteins placed by automatic annotation (unreviewed entries).

Sub-pathway: NH(3) and pyruvate from L-alanine
Step 1 of 1: alanine dehydrogenase (EC 1.4.1.1). Genes: AQJ91_36220 (A0A101UT50)
  L-alanine + NAD(+) + H2O = pyruvate + NH4(+) + NADH + H(+) [RHEA:18405]
